Folate biosynthesis - Granulicatella elegans
KEGG pathway geg00790
Organism: Granulicatella elegans (Prokaryotes > Bacteria > Bacilli > Granulicatella)
Projected from a reference pathway through KEGG orthologs, so not all of it need apply to this organism.
Class: Metabolism > Metabolism of cofactors and vitamins

## Reactions
Dihydropteroate => Dihydrofolate. ATP + Dihydropteroate + L-Glutamate <=> ADP + Orthophosphate + Dihydrofolate (R02237, EC 6.3.2.12, 6.3.2.17). Catalysed by dihydrofolate synthase / folylpolyglutamate synthase: LK443_05585.
Dihydrofolate <=> Tetrahydrofolate. Tetrahydrofolate + NAD+ <=> Dihydrofolate + NADH + H+ (R00936, EC 1.5.1.3). Catalysed by dihydrofolate reductase: LK443_07045.
Dihydrofolate <=> Tetrahydrofolate. Tetrahydrofolate + NADP+ <=> Dihydrofolate + NADPH + H+ (R00939, EC 1.5.1.3). Catalysed by dihydrofolate reductase: LK443_07045.
7-Carboxy-7-carbaguanine => 7-Cyano-7-carbaguanine. 2 ATP + Ammonia + 7-Carboxy-7-carbaguanine <=> 2 AMP + 2 Diphosphate + 7-Cyano-7-carbaguanine (R09978, EC 6.3.4.20). Catalysed by 7-cyano-7-deazaguanine synthase: queC (LK443_05235).
7-Cyano-7-carbaguanine => 7-Aminomethyl-7-carbaguanine. 7-Aminomethyl-7-carbaguanine + 2 NADP+ <=> 7-Cyano-7-carbaguanine + 2 NADPH + 2 H+ (R07605, EC 1.7.1.13). Catalysed by 7-cyano-7-deazaguanine reductase: queF (LK443_05230).
Dihydrofolate <=> Folate. Dihydrofolate + NAD+ <=> Folate + NADH + H+ (R02235, EC 1.5.1.3). Catalysed by dihydrofolate reductase: LK443_07045.
Folate => Tetrahydrofolate. Tetrahydrofolate + 2 NAD+ <=> Folate + 2 NADH + 2 H+ (R00937, EC 1.5.1.3). Catalysed by dihydrofolate reductase: LK443_07045.
Tetrahydrofolate <=> THF-L-glutamate. ATP + Tetrahydrofolate + L-Glutamate <=> ADP + Orthophosphate + THF-L-glutamate (R00942, EC 6.3.2.17). Catalysed by dihydrofolate synthase / folylpolyglutamate synthase: LK443_05585.
Folate => Tetrahydrofolate. Tetrahydrofolate + 2 NADP+ <=> Folate + 2 NADPH + 2 H+ (R00940, EC 1.5.1.3). Catalysed by dihydrofolate reductase: LK443_07045.
Dihydrofolate <=> Folate. Dihydrofolate + NADP+ <=> Folate + NADPH + H+ (R02236, EC 1.5.1.3). Catalysed by dihydrofolate reductase: LK443_07045.
7,8-Dihydrobiopterin => Tetrahydrobiopterin. Tetrahydrobiopterin + NADP+ <=> 7,8-Dihydrobiopterin + NADPH + H+ (R11765, EC 1.5.1.3). Catalysed by dihydrofolate reductase: LK443_07045.
THF-polyglutamate <=> THF-polyglutamate. ATP + THF-polyglutamate(n) + L-Glutamate <=> ADP + Orthophosphate + THF-polyglutamate(n+1) (R04241, EC 6.3.2.17). Catalysed by dihydrofolate synthase / folylpolyglutamate synthase: LK443_05585.
